NAD(+) biosynthesis in Croceibacter atlanticus HTCC2559

Class: Cofactor biosynthesis. Proteins placed by automatic annotation (unreviewed entries).

Sub-pathway: quinolinate from L-kynurenine
Step 1 of 3: kynurenine 3-monooxygenase (EC 1.14.13.9). Genes: kmo (CA2559_07400, A3U8K2)
  L-kynurenine + NADPH + O2 + H(+) = 3-hydroxy-L-kynurenine + NADP(+) + H2O [RHEA:20545]
Step 2 of 3: kynureninase (EC 3.7.1.3). Genes: kynU (CA2559_07761, A3UBB0)
  L-kynurenine + H2O = anthranilate + L-alanine + H(+) [RHEA:16813]
  3-hydroxy-L-kynurenine + H2O = 3-hydroxyanthranilate + L-alanine + H(+) [RHEA:25143]
Step 3 of 3: 3-hydroxyanthranilate 3,4-dioxygenase (EC 1.13.11.6). Genes: nbaC (CA2559_02445, A3U5R1)
  3-hydroxyanthranilate + O2 = (2Z,4Z)-2-amino-3-carboxymuconate 6-semialdehyde [RHEA:17953]

Sub-pathway: nicotinate D-ribonucleotide from quinolinate
Step 1 of 1: nicotinate-nucleotide diphosphorylase (carboxylating) (EC 2.4.2.19). Genes: CA2559_08421 (A3UBP2)
  nicotinate beta-D-ribonucleotide + CO2 + diphosphate = quinolinate + 5-phospho-alpha-D-ribose 1-diphosphate + 2 H(+) [RHEA:12733]

Sub-pathway: deamido-NAD(+) from nicotinate D-ribonucleotide
Step 1 of 1: nicotinate-nucleotide adenylyltransferase (EC 2.7.7.18). Genes: nadD (CA2559_02205, A3U5L3)
  nicotinate beta-D-ribonucleotide + ATP + H(+) = deamido-NAD(+) + diphosphate [RHEA:22860]

Sub-pathway: NAD(+) from deamido-NAD(+) (ammonia route)
Step 1 of 1: NAD(+) synthase (EC 6.3.1.5). Genes: CA2559_06585 (A3U839)
  deamido-NAD(+) + NH4(+) + ATP = AMP + diphosphate + NAD(+) + H(+) [RHEA:21188]
